Organism: Nomascus leucogenys. Proteins placed by automatic annotation (unreviewed entries).

Member: glutathione gamma-glutamate hydrolase (EC 3.4.19.13); gamma-glutamyltransferase (EC 2.3.2.2). Genes: GGT7 (G1RGI3)
  glutathione + H2O = L-cysteinylglycine + L-glutamate [RHEA:28807]
  an N-terminal (5-L-glutamyl)-[peptide] + an alpha-amino acid = 5-L-glutamyl amino acid + an N-terminal L-alpha-aminoacyl-[peptide] [RHEA:23904]
  an S-substituted glutathione + H2O = an S-substituted L-cysteinylglycine + L-glutamate [RHEA:59468]
Member: glutathione gamma-glutamate hydrolase (EC 3.4.19.13); gamma-glutamyltransferase (EC 2.3.2.2). Genes: GGT7 (A0A2I3H7N7)
  an S-substituted glutathione + H2O = an S-substituted L-cysteinylglycine + L-glutamate [RHEA:59468]
  an N-terminal (5-L-glutamyl)-[peptide] + an alpha-amino acid = 5-L-glutamyl amino acid + an N-terminal L-alpha-aminoacyl-[peptide] [RHEA:23904]
  glutathione + H2O = L-cysteinylglycine + L-glutamate [RHEA:28807]

Pathway: glutathione metabolism (sulfur metabolism) in Nomascus leucogenys.
